Ubiquinone biosynthesis in Haloarcula marismortui ATCC 43049

Genome GCF_000011085.1 (Euryarchaeota); 5 of 9 orthologous groups present.

- UbiA, 4-hydroxybenzoate polyprenyltransferase (COG0382; EC 2.5.1.39): RR_RS05465 (WP_007188404.1, 294 aa)
- UbiD, 3-polyprenyl-4-hydroxybenzoate decarboxylase catalytic subunit (COG0043; EC 4.1.1.98): RR_RS20825 (WP_049939238.1, 467 aa), RR_RS20830 (WP_011224912.1, 501 aa)
- UbiH, 2-polyprenyl-6-methoxyphenol hydroxylase (COG0654; EC 1.14.13.240): RR_RS21075 (WP_079891026.1, 382 aa)
- AarF, Probable protein kinase of UbiI (COG0661): RR_RS06230 (WP_049938771.1, 584 aa), RR_RS11620 (WP_049938911.1, 572 aa), RR_RS20855 (WP_011224908.1, 521 aa)
- UbiG, 2-polyprenyl-6-hydroxyphenol methylase (COG2227; EC 2.1.1.222): RR_RS03470 (WP_004965434.1, 205 aa), RR_RS09915 (WP_049938874.1, 200 aa), RR_RS16510 (WP_004960499.1, 236 aa), RR_RS17135 (WP_049939074.1, 277 aa)
Not found in this genome: UbiC (COG3161), UbiX (COG0163), COQ7 (COG2941), COQ4 (COG5031)
